TRNA-queuosine biosynthesis in Salinihabitans flavidus

Class: tRNA modification. Proteins placed by automatic annotation (unreviewed entries).

Member: tRNA-guanosine(34) preQ1 transglycosylase (EC 2.4.2.29). Genes: tgt (SAMN04490248_11931, A0A1H8UB98)
  7-aminomethyl-7-carbaguanine + guanosine(34) in tRNA = 7-aminomethyl-7-carbaguanosine(34) in tRNA + guanine [RHEA:24104]
Member: S-adenosylmethionine:tRNA ribosyltransferase-isomerase (EC 2.4.99.17). Genes: queA (SAMN04490248_10693, A0A1H8QBH2)
  7-aminomethyl-7-carbaguanosine(34) in tRNA + S-adenosyl-L-methionine = epoxyqueuosine(34) in tRNA + adenine + L-methionine + 2 H(+) [RHEA:32155]
Member: epoxyqueuosine reductase (EC 1.17.99.6). Genes: queG (SAMN04490248_107116, A0A1H8QZZ9)
  epoxyqueuosine(34) in tRNA + AH2 = queuosine(34) in tRNA + A + H2O [RHEA:32159]
